Organism: Tripterygium wilfordii
Source: MapMan bin assignment (PLAZA 5.0)

Genes assigned to this bin (2):
- TWI75G0572
- TWI31G1357

MapMan bin: Lipid metabolism > phytosterol biosynthesis > phytosterol C4-demethylation complex > methylsterol monooxygenase component SMO2
Identifier: 5.5.2.2
Parent bin: Lipid metabolism > phytosterol biosynthesis > phytosterol C4-demethylation complex
